Pathway: Citrate cycle (TCA cycle) - Nonomuraea coxensis
KEGG pathway ncx00020
Organism: Nonomuraea coxensis (Prokaryotes > Bacteria > Actinomycetota > Nonomuraea)
Genes are placed on KEGG's reference pathway by orthology. The organism may not use every step.
Class: Metabolism > Carbohydrate metabolism

The citrate cycle (TCA cycle, Krebs cycle) is an important aerobic pathway for the final steps of the oxidation of carbohydrates and fatty acids. The cycle starts with acetyl-CoA, the activated form of acetate, derived from glycolysis and pyruvate oxidation for carbohydrates and from beta oxidation of fatty acids. The two-carbon acetyl group in acetyl-CoA is transferred to the four-carbon compound of oxaloacetate to form the six-carbon compound of citrate. In a series of reactions two carbons in citrate are oxidized to CO2 and the reaction pathway supplies NADH for use in the oxidative phosphorylation and other metabolic processes. The pathway also supplies important precursor metabolites including 2-oxoglutarate. At the end of the cycle the remaining four-carbon part is transformed back to oxaloacetate. According to the genome sequence data, many organisms seem to lack genes for the full cycle, but contain genes for specific segments.

[Citrate cycle (TCA cycle, Krebs cycle) (module M00009, complete in this genome)]
1) Acetyl-CoA + Oxaloacetate <=> Citrate. Citrate + CoA <=> Acetyl-CoA + H2O + Oxaloacetate (R00351, EC 2.3.3.1, 2.3.3.3, 2.3.3.5). Catalysed by citrate synthase: citA (Nocox_03970), Nocox_12065, citZ2 (Nocox_29100), citZ1 (Nocox_04985); citrate (Re)-synthase: leuA3 (Nocox_29105).
2) Citrate <=> Isocitrate. Citrate <=> cis-Aconitate + H2O (R01325, EC 4.2.1.3). Catalysed by aconitate hydratase: acnA (Nocox_30130). Then: Isocitrate <=> cis-Aconitate + H2O (R01900, EC 4.2.1.3). Catalysed by aconitate hydratase: acnA. Alternatively: Citrate <=> Isocitrate (R01324, EC 4.2.1.3). Catalysed by aconitate hydratase: acnA.
3) Isocitrate => 2-Oxoglutarate. Isocitrate + NADP+ <=> Oxalosuccinate + NADPH + H+ (R01899, EC 1.1.1.42). Catalysed by isocitrate dehydrogenase: icd (Nocox_04995). Then: Oxalosuccinate <=> 2-Oxoglutarate + CO2 (R00268, EC 1.1.1.42). Catalysed by isocitrate dehydrogenase: icd. Alternatively: Isocitrate + NADP+ <=> 2-Oxoglutarate + CO2 + NADPH + H+ (R00267, EC 1.1.1.42). Catalysed by isocitrate dehydrogenase: icd.
4) 2-Oxoglutarate + Enzyme N6-(lipoyl)lysine => [Dihydrolipoyllysine-residue succinyltransferase] S-succinyldihydrolipoyllysine. 2-Oxoglutarate + Thiamin diphosphate <=> 3-Carboxy-1-hydroxypropyl-ThPP + CO2 (R00621, EC 1.2.4.2). Catalysed by multifunctional 2-oxoglutarate metabolism enzyme: kgd (Nocox_35830). Then: 3-Carboxy-1-hydroxypropyl-ThPP + Enzyme N6-(lipoyl)lysine <=> [Dihydrolipoyllysine-residue succinyltransferase] S-succinyldihydrolipoyllysine + Thiamin diphosphate (R03316, EC 1.2.4.2). Catalysed by multifunctional 2-oxoglutarate metabolism enzyme: kgd. Alternatively: 2-Oxoglutarate + Enzyme N6-(lipoyl)lysine <=> [Dihydrolipoyllysine-residue succinyltransferase] S-succinyldihydrolipoyllysine + CO2 (R01700, EC 1.2.4.2). Catalysed by multifunctional 2-oxoglutarate metabolism enzyme: kgd.
5) [Dihydrolipoyllysine-residue succinyltransferase] S-succinyldihydrolipoyllysine <=> Succinyl-CoA + Enzyme N6-(dihydrolipoyl)lysine. Succinyl-CoA + Enzyme N6-(dihydrolipoyl)lysine <=> CoA + [Dihydrolipoyllysine-residue succinyltransferase] S-succinyldihydrolipoyllysine (R02570, EC 2.3.1.61). Catalysed by 2-oxoglutarate dehydrogenase E2 component (dihydrolipoamide succinyltransferase): aceF2 (Nocox_26430); multifunctional 2-oxoglutarate metabolism enzyme: kgd.
6) Enzyme N6-(dihydrolipoyl)lysine <=> Enzyme N6-(lipoyl)lysine. Enzyme N6-(dihydrolipoyl)lysine + NAD+ <=> Enzyme N6-(lipoyl)lysine + NADH + H+ (R07618, EC 1.8.1.4). Catalysed by dihydrolipoyl dehydrogenase: pdhD (Nocox_14470), lpdC (Nocox_39505).
Alternative to steps 4-5: 2-Oxoglutarate <=> Succinyl-CoA. 2 Reduced ferredoxin + Succinyl-CoA + CO2 + 2 H+ <=> 2 Oxidized ferredoxin + 2-Oxoglutarate + CoA (R01197, EC 1.2.7.11, 1.2.7.3). Catalysed by 2-oxoglutarate/2-oxoacid ferredoxin oxidoreductase subunit alpha: korA1 (Nocox_02435), korA2 (Nocox_38160); 2-oxoglutarate/2-oxoacid ferredoxin oxidoreductase subunit beta: korB1 (Nocox_02430), korB2 (Nocox_38155).
7) Succinyl-CoA <=> Succinate. ATP + Succinate + CoA <=> ADP + Orthophosphate + Succinyl-CoA (R00405, EC 6.2.1.5). Catalysed by succinyl-CoA synthetase alpha subunit: sucD1 (Nocox_04910), sucD3 (Nocox_11145); succinyl-CoA synthetase beta subunit: sucC1 (Nocox_04905), sucC2 (Nocox_11140).
8) Succinate <=> Fumarate. Quinone + Succinate <=> Hydroquinone + Fumarate (R02164, EC 1.3.5.1). Catalysed by succinate dehydrogenase flavoprotein subunit: frdA (Nocox_36750), sdhA (Nocox_36785); succinate dehydrogenase iron-sulfur subunit: frdB1 (Nocox_36745), frdB2 (Nocox_36790); succinate dehydrogenase cytochrome b subunit: Nocox_36755.
9) Fumarate <=> (S)-Malate. (S)-Malate <=> Fumarate + H2O (R01082, EC 4.2.1.2). Catalysed by fumarate hydratase, class I: fumA (Nocox_37060); fumarate hydratase, class II: fumC (Nocox_37080).
10) (S)-Malate <=> Oxaloacetate. (S)-Malate + NAD+ <=> Oxaloacetate + NADH + H+ (R00342, EC 1.1.1.37). Catalysed by malate dehydrogenase: mdh (Nocox_05020).

[Pyruvate oxidation, pyruvate => acetyl-CoA (module M00307, complete in this genome)]
1) Pyruvate + Thiamin diphosphate => 2-(alpha-Hydroxyethyl)thiamine diphosphate. Pyruvate + Thiamin diphosphate <=> 2-(alpha-Hydroxyethyl)thiamine diphosphate + CO2 (R00014, EC 1.2.4.1). Catalysed by pyruvate dehydrogenase E1 component: aceE (Nocox_30970).
2) 2-(alpha-Hydroxyethyl)thiamine diphosphate + Enzyme N6-(lipoyl)lysine <=> [Dihydrolipoyllysine-residue acetyltransferase] S-acetyldihydrolipoyllysine + Thiamin diphosphate (R03270, EC 1.2.4.1). Catalysed by pyruvate dehydrogenase E1 component: aceE.
3) [Dihydrolipoyllysine-residue acetyltransferase] S-acetyldihydrolipoyllysine <=> Acetyl-CoA + Enzyme N6-(dihydrolipoyl)lysine. Acetyl-CoA + Enzyme N6-(dihydrolipoyl)lysine <=> CoA + [Dihydrolipoyllysine-residue acetyltransferase] S-acetyldihydrolipoyllysine (R02569, EC 2.3.1.12). Catalysed by pyruvate dehydrogenase E2 component (dihydrolipoyllysine-residue acetyltransferase): pdhC1 (Nocox_22630).
Alternative to steps 1-3: Pyruvate => Acetyl-CoA. Pyruvate + CoA + NAD+ <=> Acetyl-CoA + CO2 + NADH + H+ (R00209, EC 1.2.1.104). Catalysed by pyruvate dehydrogenase E1 component: aceE; dihydrolipoyl dehydrogenase: pdhD, lpdC; pyruvate dehydrogenase E2 component (dihydrolipoyllysine-residue acetyltransferase): pdhC1. Alternatively: 2 Reduced ferredoxin + Acetyl-CoA + CO2 + 2 H+ <=> 2 Oxidized ferredoxin + Pyruvate + CoA (R01196, EC 1.2.7.1, 1.2.7.11). Catalysed by pyruvate ferredoxin oxidoreductase alpha subunit: porA (Nocox_21205); pyruvate ferredoxin oxidoreductase beta subunit: porB (Nocox_21200); pyruvate ferredoxin oxidoreductase gamma subunit: padE (Nocox_21210); 2-oxoglutarate/2-oxoacid ferredoxin oxidoreductase subunit alpha: korA1, korA2; 2-oxoglutarate/2-oxoacid ferredoxin oxidoreductase subunit beta: korB1, korB2.
4) Enzyme N6-(dihydrolipoyl)lysine <=> Enzyme N6-(lipoyl)lysine. Reaction R07618 (pdhD, lpdC), as in step 6 of module M00009.

[Further reactions]
Oxaloacetate => Phosphoenolpyruvate. GTP + Oxaloacetate <=> GDP + Phosphoenolpyruvate + CO2 (R00431, EC 4.1.1.32). Catalysed by phosphoenolpyruvate carboxykinase (GTP): pckG (Nocox_37180).
Oxaloacetate => Phosphoenolpyruvate. ITP + Oxaloacetate <=> IDP + Phosphoenolpyruvate + CO2 (R00726, EC 4.1.1.32). Catalysed by phosphoenolpyruvate carboxykinase (GTP): pckG.

[Compounds on the reference map, across all species]
Pyruvate; Acetyl-CoA; 2-Oxoglutarate; Oxaloacetate; Succinate; Thiamin diphosphate; Phosphoenolpyruvate; Succinyl-CoA; Fumarate; (S)-Malate; Citrate; Isocitrate; cis-Aconitate; 2-(alpha-Hydroxyethyl)thiamine diphosphate; Oxalosuccinate; 3-Carboxy-1-hydroxypropyl-ThPP; Enzyme N6-(lipoyl)lysine; Enzyme N6-(dihydrolipoyl)lysine; [Dihydrolipoyllysine-residue succinyltransferase] S-succinyldihydrolipoyllysine; [Dihydrolipoyllysine-residue acetyltransferase] S-acetyldihydrolipoyllysine

[Modules complete in this genome]
Citrate cycle, first carbon oxidation, oxaloacetate => 2-oxoglutarate (M00010)
Citrate cycle, second carbon oxidation, 2-oxoglutarate => oxaloacetate (M00011)
Gluconeogenesis, oxaloacetate => fructose-6P (M00003)
Citrate cycle (TCA cycle, Krebs cycle) (M00009)
Pyruvate oxidation, pyruvate => acetyl-CoA (M00307)

[Related pathways]
Glycolysis / Gluconeogenesis; Ascorbate and aldarate metabolism; Fatty acid biosynthesis; Fatty acid degradation; Oxidative phosphorylation; Arginine biosynthesis; Alanine, aspartate and glutamate metabolism; Valine, leucine and isoleucine degradation; Tyrosine metabolism; D-Amino acid metabolism; Glyoxylate and dicarboxylate metabolism
